Organism: Parasphingorhabdus litoris DSM 22379, genome GCF_020906275.1 (Alphaproteobacteria); 11 of 21 orthologous groups of one pathway present.

- TufA, Translation elongation factor EF-Tu, a GTPase (COG0050): BS29_RS12085 (WP_229953893.1, 396 aa)
- Pth, Peptidyl-tRNA hydrolase (COG0193; EC 3.1.1.29): BS29_RS08435 (WP_229956740.1, 190 aa)
  an N-acyl-L-alpha-aminoacyl-tRNA + H2O = an N-acyl-L-amino acid + a tRNA + H(+)
- PrfA, Protein chain release factor RF1 (COG0216): BS29_RS17085 (WP_229954830.1, 358 aa)
- Efp, Translation elongation factor P (EF-P)/translation initiation factor 5A (eIF-5A) (COG0231): BS29_RS10190 (WP_229953548.1, 186 aa)
- Tsf, Translation elongation factor EF-Ts (COG0264): BS29_RS11110 (WP_229953721.1, 307 aa)
- InfC, Translation initiation factor IF-3 (COG0290): BS29_RS03920 (WP_229956938.1, 179 aa)
- InfA, Translation initiation factor IF-1 (COG0361): BS29_RS05380 (WP_229956191.1, 72 aa)
- FusA, Translation elongation factor EF-G, a GTPase (COG0480): BS29_RS12090 (WP_229953894.1, 697 aa)
- InfB, Translation initiation factor IF-2, a GTPase (COG0532): BS29_RS06770 (WP_229956445.1, 848 aa)
- PrfB, Protein chain release factor PrfB (COG1186): BS29_RS06620 (WP_229956415.1, 375 aa), BS29_RS07200 (WP_229956522.1, 133 aa)
- PrfC, Peptide chain release factor RF-3 (COG4108): BS29_RS00525 (WP_229954992.1, 520 aa)
Not found in this genome: SUI1 (COG0023), SUI2 (COG1093), GCD2 (COG1184), eRF1 (COG1503), GCD7 (COG1601), TIF6 (COG1976), EFB1 (COG2092), SelB (COG3276), TEF1 (COG5256), GCD11 (COG5257)

Pathway or system: Translation factors.
